Organism: Tarenaya hassleriana
Source: SpiderflowerCyc enzyme list, placed on PMN pathways by enzyme name (computationally predicted pathway/genome database)

Reaction steps:
1. L-arginine + H+ => agmatine + CO2 (EC 4.1.1.19; location: periplasm (sensu Gram-negative Bacteria), cytosol)
   enzyme: arginine decarboxylase, biosynthetic, encoded by LOC104820175, LOC104804343, LOC104807291
2. H2O + agmatine => ammonium + N-carbamoylputrescine (EC 3.5.3.12)
   enzyme: agmatine deaminase, encoded by LOC104819389
3. 2 H+ + N-carbamoylputrescine + H2O => putrescine + CO2 + ammonium (EC 3.5.1.53)
   enzyme: N-carbamoylputrescine amidohydrolase, encoded by LOC104800525, LOC104826428

Genes (6): LOC104820175, LOC104804343, LOC104807291, LOC104819389, LOC104800525, LOC104826428

This is the pathway putrescine biosynthesis II

Identifier: PWY-43
Pathway class: Putrescine Biosynthesis
Part of: superpathway of polyamine biosynthesis II
Linked pathways: putrescine -> spermidine biosynthesis I
Evidence in the reference record: computational

Summary (from the reference record of this pathway):
General Information: The polyamines (the most common of which are putrescine, spermidine and spermine) are a group of positively charged organic polycations that are involved in many biological processes, including binding to nucleic acids, stabilizing membranes, and stimulating several enzymes. In plants, polyamines have been involved in senescence and morphogenesis [PMID 11537482]. Their specific molecular functions in vivo are however not yet fully understood. putrescine and spermidine are found in all life forms, and spermine is found mostly in eukaryotes. putrescine is formed from L-arginine by arginine decarboxylase (ADC) (this pathway or, putatively, via putrescine biosynthesis I). [Note: putrescine can also be formed directly from L-ornithine by ornithine decarboxylase (ODC; EC 4.1.1.7). However, it has been shown in the literature that Arabidopsis thaliana most likely lacks enzymes catalyzing reaction EC 4.1.1.17 [PMID 11576438] (but is present in other plant species).] There are two flavors of the ADC pathway. In both cases L-arginine is first converted to agmatine by a biosynthetic arginine decarboxylase. However, in enterobacteria and mycobacteria agmatine is converted directly to putrescine by the enzyme agmatinase (this pathway), while in higher plants, Pseudomonas spp., Aeromonas spp., and lactic bacteria, agmatine is first hydrolyzed by agmatine deiminase into N-carbamoylputrescine and ammonia, and putrescine is formed by removal of the ureido group from N-carbamoylputrescine by the enzyme N-carbamoylputrescine amidohydrolase (this pathway).
